L-proline biosynthesis in Ophiocordyceps camponoti-floridani

Class: Amino-acid biosynthesis. Proteins placed by automatic annotation (unreviewed entries).

Sub-pathway: L-glutamate 5-semialdehyde from L-glutamate
Step 2 of 2: glutamate-5-semialdehyde dehydrogenase (EC 1.2.1.41). Genes: GQ602_007427 (A0A8H4VA78), GQ602_002063 (A0A8H4VF94)
  L-glutamate 5-semialdehyde + phosphate + NADP(+) = L-glutamyl 5-phosphate + NADPH + H(+) [RHEA:19541]

Sub-pathway: L-glutamate 5-semialdehyde from L-ornithine
Step 1 of 1: ornithine aminotransferase (EC 2.6.1.13). Genes: GQ602_001269 (A0A8H4QDQ8)
  a 2-oxocarboxylate + L-ornithine = L-glutamate 5-semialdehyde + an L-alpha-amino acid [RHEA:13877]

Sub-pathway: L-proline from L-glutamate 5-semialdehyde
Step 1 of 1: pyrroline-5-carboxylate reductase (EC 1.5.1.2). Genes: GQ602_004515 (A0A8H4Q6Z7)
  L-proline + NADP(+) = (S)-1-pyrroline-5-carboxylate + NADPH + 2 H(+) [RHEA:14109]
